UMP biosynthesis via de novo pathway in Brevibacterium ravenspurgense

Class: Pyrimidine metabolism. Proteins placed by automatic annotation (unreviewed entries).

Sub-pathway: (S)-dihydroorotate from bicarbonate
Step 1 of 3: carbamoyl-phosphate synthase (glutamine-hydrolyzing) (EC 6.3.5.5); glutaminase (EC 3.5.1.2). Genes: carA (Bravens_01128, A0A150H7L8)
  hydrogencarbonate + L-glutamine + 2 ATP + H2O = carbamoyl phosphate + L-glutamate + 2 ADP + phosphate + 2 H(+) [RHEA:18633]
  L-glutamine + H2O = L-glutamate + NH4(+) [RHEA:15889]
Step 1 of 3: carbamoyl-phosphate synthase (glutamine-hydrolyzing) (EC 6.3.5.5); carbamoyl-phosphate synthase (ammonia) (EC 6.3.4.16). Genes: carB_2 (Bravens_01129, A0A150H7L9)
  hydrogencarbonate + L-glutamine + 2 ATP + H2O = carbamoyl phosphate + L-glutamate + 2 ADP + phosphate + 2 H(+) [RHEA:18633]
  hydrogencarbonate + NH4(+) + 2 ATP = carbamoyl phosphate + 2 ADP + phosphate + 2 H(+) [RHEA:18029]
Step 2 of 3: aspartate carbamoyltransferase (EC 2.1.3.2). Genes: pyrB (Bravens_01125, A0A150H7L7)
  carbamoyl phosphate + L-aspartate = N-carbamoyl-L-aspartate + phosphate + H(+) [RHEA:20013]
Step 3 of 3: dihydroorotase (EC 3.5.2.3). Genes: pyrC (Bravens_01126, A0A150H8W5)
  (S)-dihydroorotate + H2O = N-carbamoyl-L-aspartate + H(+) [RHEA:24296]

Sub-pathway: orotate from (S)-dihydroorotate (quinone route)
Step 1 of 1: dihydroorotate dehydrogenase (quinone) (EC 1.3.5.2). Genes: pyrD (Bravens_01289, A0A150H895)
  (S)-dihydroorotate + a quinone = orotate + a quinol [RHEA:30187]

Sub-pathway: UMP from orotate
Step 1 of 2: orotate phosphoribosyltransferase (EC 2.4.2.10). Genes: pyrE (Bravens_01816, A0A150H594)
  orotidine 5'-phosphate + diphosphate = orotate + 5-phospho-alpha-D-ribose 1-diphosphate [RHEA:10380]
Step 2 of 2: orotidine-5'-phosphate decarboxylase (EC 4.1.1.23). Genes: Bravens_01130 (A0A150H7V5)
  orotidine 5'-phosphate + H(+) = UMP + CO2 [RHEA:11596]
